Pantothenate and CoA biosynthesis in Coprobacter sp. CIM:MAG 570 (metagenomic species pangenome msp_0415)
Subsystem of Gut microbiome atlas model msp_0415, a genome-scale metabolic model of Coprobacter sp. CIM:MAG 570 (metagenomic species pangenome msp_0415). It holds 12 reactions.
The model file names no subsystems; reactions are grouped by the subsystem or pathway that their identifiers have in BiGG, VMH, KEGG or MetaCyc, so a group may be only a fragment of its pathway.

1. 2-Acetolactate pyruvate-lyase (carboxylating) (rxn00003), EC 2.2.1.6, 4.1.3.18
   2 Pyruvate + H+ -> CO2 + ALCTT  (cytosol)

2. 2,3-Dihydroxy-3-methylbutanoate:NADP+ oxidoreductase (isomerizing) (rxn02186), EC 1.1.1.86
   NADPH + H+ + ALCTT -> NADP + 2,3-Dihydroxy-isovalerate  (cytosol)

3. 2,3-Dihydroxy-3-methylbutanoate hydro-lyase (rxn00898), EC 4.2.1.9
   2,3-Dihydroxy-isovalerate -> H2O + 3-Methyl-2-oxobutanoate  (cytosol)

4. 5,10-Methylenetetrahydrofolate:3-methyl-2-oxobutanoate (rxn00912), EC 2.1.2.11
   H2O + 3-Methyl-2-oxobutanoate + 5-10-Methylenetetrahydrofolate <-> Tetrahydrofolate + 2-Dehydropantoate  (cytosol)

5. ATP:pantothenate 4'-phosphotransferase (rxn02128), EC 2.7.1.33, 2.7.1.34
   ATP + Pantetheine -> ADP + Phosphopantetheine  (cytosol)

6. ATP:pantetheine-4'-phosphate adenylyltransferase (rxn02175), EC 2.7.7.3
   ATP + Phosphopantetheine <-> PPi + Dephospho-CoA  (cytosol)

7. ATP:dephospho-CoA 3'-phosphotransferase (rxn00100), EC 2.7.1.24
   ATP + Dephospho-CoA -> ADP + CoA  (cytosol)

8. ATP:pantothenate 4'-phosphotransferase (rxn03047), EC 2.7.1.33
   ATP + N-Pantothenoylcysteine <-> ADP + (R)-4'-Phosphopantothenoyl-L-cysteine  (cytosol)

9. N-[(R)-4'-Phosphopantothenoyl]-L-cysteine carboxy-lyase (rxn02341), EC 4.1.1.36
   H+ + (R)-4'-Phosphopantothenoyl-L-cysteine -> CO2 + Phosphopantetheine  (cytosol)

10. CoA:apo-[acyl-carrier-protein] pantetheinephosphotransferase (rxn06023), EC 2.7.8.7
   CoA + apo-ACP -> Adenosine 3-5-bisphosphate + ACP  (cytosol)

11. ATP:pantothenate 4'-phosphotransferase (rxn12510), EC 2.7.1.33
   ATP + PAN -> ADP + 4-phosphopantothenate  (cytosol)

12. phosphopantothenate-cysteine ligase (rxn09177), EC 6.3.2.5
   CTP + L-Cysteine + 4-phosphopantothenate -> PPi + CMP + (R)-4'-Phosphopantothenoyl-L-cysteine  (cytosol)